Organism: Secundilactobacillus odoratitofui DSM 19909 = JCM 15043. Proteins placed by automatic annotation (unreviewed entries).

Sub-pathway: allantoate from (S)-allantoin
Step 1 of 1: allantoinase (EC 3.5.2.5). Genes: allB (FD04_GL001379, A0A0R1LWK9)
  (S)-allantoin + H2O = allantoate + H(+) [RHEA:17029]

Pathway: (S)-allantoin degradation (nitrogen metabolism) in Secundilactobacillus odoratitofui DSM 19909 = JCM 15043.
